# Acarbose and validamycin biosynthesis - Leptotrichia trevisanii
KEGG pathway lte00525
Organism: Leptotrichia trevisanii (Prokaryotes > Bacteria > Fusobacteriota > Leptotrichia)
Genes are placed on KEGG's reference pathway by orthology. The organism may not use every step.
Only part of this genome's gene assignments is listed here.
Class: Metabolism > Biosynthesis of other secondary metabolites

Reactions:
  Acarbose => Acarbose 7IV-phosphate. ATP + Acarbose <=> ADP + Acarbose 7IV-phosphate (R11184, EC 2.7.1.187). Catalysed by acarbose 7IV-phosphotransferase: JMUB4039_1104.
  D-Glucose 1-phosphate => dTDP-glucose. dTTP + D-Glucose 1-phosphate <=> Diphosphate + dTDP-glucose (R02328, EC 2.7.7.24). Catalysed by glucose-1-phosphate thymidylyltransferase: rmlA (JMUB4039_0117).
  dTDP-glucose => dTDP-4-oxo-6-deoxy-D-glucose. dTDP-glucose <=> dTDP-4-oxo-6-deoxy-D-glucose + H2O (R06513, EC 4.2.1.46). Catalysed by dTDP-glucose 4,6-dehydratase: JMUB4039_2345.
